External stimuli response > pathogen > defense mechanisms > systemic acquired resistance (SAR)
Sorghum bicolor, MapMan bin assignment (PLAZA 5.0)

Identifier: 26.9.3.1
Parent bin: External stimuli response > pathogen > defense mechanisms
Child terms with annotated genes: External stimuli response > pathogen > defense mechanisms > systemic acquired resistance (SAR) > regulatory protein (NPR1) (1); External stimuli response > pathogen > defense mechanisms > systemic acquired resistance (SAR) > NPR1-interactive transcription factor (TGA) (5); External stimuli response > pathogen > defense mechanisms > systemic acquired resistance (SAR) > regulatory protein (SNI1) (1); External stimuli response > pathogen > defense mechanisms > systemic acquired resistance (SAR) > regulatory protein (CBP60/SARD) (14); External stimuli response > pathogen > defense mechanisms > systemic acquired resistance (SAR) > pipecolic acid metabolism (8)

External stimuli response > pathogen > defense mechanisms > systemic acquired resistance (SAR) > regulatory protein (NPR1) (1):
LOC8084346

External stimuli response > pathogen > defense mechanisms > systemic acquired resistance (SAR) > NPR1-interactive transcription factor (TGA) (5):
LOC110432943, LOC110429599, LOC8061344, LOC8055267, LOC8064176

External stimuli response > pathogen > defense mechanisms > systemic acquired resistance (SAR) > regulatory protein (SNI1) (1):
- LOC8077635 (negative regulator of systemic acquired resistance SNI1)

External stimuli response > pathogen > defense mechanisms > systemic acquired resistance (SAR) > regulatory protein (CBP60/SARD) (14):
LOC8079393, LOC8066355, LOC8066337, LOC8079711, LOC8068824, LOC8075856, LOC8084010, LOC8071013, LOC8066356, LOC8072588, LOC8068927, LOC8066351, LOC8073348, LOC110434623

External stimuli response > pathogen > defense mechanisms > systemic acquired resistance (SAR) > pipecolic acid metabolism (8):
LOC8085063, LOC8079635, LOC8079636, LOC8055891, LOC8054758, LOC8057671, LOC8077394, LOC8062612
